3-dehydroquinate biosynthesis I

Organism: Dioscorea rotundata
Source: DrotundataCyc enzyme list, placed on PMN pathways by enzyme name (computationally predicted pathway/genome database)

Reactions in order:
1. phosphoenolpyruvate + D-erythrose 4-phosphate + H2O => 3-deoxy-D-arabino-heptulosonate 7-phosphate + phosphate (EC 2.5.1.54; DAHPSYN-RXN)
   enzyme: 3-deoxy-7-phosphoheptulonate synthase, encoded by DRNTG_12985, DRNTG_12986, DRNTG_15868, DRNTG_15869, DRNTG_21620, DRNTG_28619
2. 3-deoxy-D-arabino-heptulosonate 7-phosphate => 3-dehydroquinate + phosphate (EC 4.2.3.4; 3-DEHYDROQUINATE-SYNTHASE-RXN)
   enzyme: 3-dehydroquinate synthase, encoded by DRNTG_06131

Genes (7): DRNTG_12985, DRNTG_12986, DRNTG_15868, DRNTG_15869, DRNTG_21620, DRNTG_28619, DRNTG_06131

Identifier: PWY-6164
Pathway class: 3-Dehydroquinate Biosynthesis
Part of: chorismate biosynthesis I
Linked pathways: D-erythrose 4-phosphate -> pentose phosphate pathway (non-oxidative branch); 3-dehydroquinate -> chorismate biosynthesis from 3-dehydroquinate; phosphoenolpyruvate -> Glycolysis
Evidence in the reference record: experimental

Summary (from the reference record of this pathway):
Chorismate is an intermediate in the synthesis of three amino acids: L-phenylalanine, L-tyrosine and L-tryptophan. In addition it is a precursor of folic acid, ubiquinone, menaquinone, and enterochelin [PMID 4200844]. Chorismate is synthesized from 3-dehydroquinate, which can be synthesized in different pathways in different organisms. In this pathway, which describes 3-dehydroquinate biosynthesis in bacteria, it is synthesized from the common central metabolism intermediate D-erythrose 4-phosphate in two steps. The pathway describes the first part of the shikimate pathway (see chorismate biosynthesis I), and is found in prokaryotes (mostly bacteria) and several eukaryotes, including ascomycete fungi, apicomplexans, plants and algae [PMID 16963634]. In Escherichia coli, the first reaction in the pathway is catalyzed by three separate enzymes, each of which is subject to feedback inhibition by one of the three amino acids that are synthesized from chorismate - L-phenylalanine, L-tyrosine and L-tryptophan. The enzyme subject to regulation by tryptophan (encoded by aroH) cannot be inhibited more than 60 percent, ensuring that sufficient enzymatic activity is present to permit synthesis of the other four metabolites synthesized from chorismate even in the presence of all three amino acids.
